Pyridoxine 5'-phosphate biosynthesis in Roseimaritima ulvae

Class: Cofactor biosynthesis. Proteins placed by automatic annotation (unreviewed entries).

Sub-pathway: pyridoxine 5'-phosphate from D-erythrose 4-phosphate
Step 3 of 5: phosphoserine transaminase (EC 2.6.1.52). Genes: serC (UC8_49410, A0A5B9QYC2)
  O-phospho-L-serine + 2-oxoglutarate = 3-phosphooxypyruvate + L-glutamate [RHEA:14329]
  4-(phosphooxy)-L-threonine + 2-oxoglutarate = (R)-3-hydroxy-2-oxo-4-phosphooxybutanoate + L-glutamate [RHEA:16573]
Step 5 of 5: pyridoxine 5'-phosphate synthase (EC 2.6.99.2). Genes: pdxJ (UC8_21550, A0A5B9QQG3)
  3-amino-2-oxopropyl phosphate + 1-deoxy-D-xylulose 5-phosphate = pyridoxine 5'-phosphate + phosphate + 2 H2O + H(+) [RHEA:15265]
